Lipoprotein biosynthesis (N-acyl transfer) in Pseudidiomarina piscicola

Class: Protein modification. Proteins placed by automatic annotation (unreviewed entries).

Member: apolipoprotein N-acyltransferase (EC 2.3.1.269). Genes: lnt (PSI9734_00190, A0A6S6WPR2)
  N-terminal S-1,2-diacyl-sn-glyceryl-L-cysteinyl-[lipoprotein] + a glycerophospholipid = N-acyl-S-1,2-diacyl-sn-glyceryl-L-cysteinyl-[lipoprotein] + a 2-acyl-sn-glycero-3-phospholipid + H(+) [RHEA:48228]
